Organism: Gossypium raimondii
Source: PlantRegMap
Method: promoter scan with the factor's binding motif, no further support

Genes with the motif in their promoter (351):
Gorai.007G235600, Gorai.008G101100, Gorai.009G039500, Gorai.007G301700, Gorai.003G131800, Gorai.004G224100, Gorai.003G025800, Gorai.009G110900, Gorai.009G183900, Gorai.012G106700, Gorai.002G068700, Gorai.004G160200, Gorai.005G246700, Gorai.005G168800, Gorai.013G185400, Gorai.013G181400, Gorai.002G098900, Gorai.007G115500, Gorai.013G232400, Gorai.003G075100, Gorai.002G039100, Gorai.008G296800, Gorai.005G084600, Gorai.007G051900, Gorai.013G071300,
Gorai.004G214300, Gorai.009G328700, Gorai.009G405800, Gorai.009G403400, Gorai.007G042600, Gorai.013G054000, Gorai.011G050100, Gorai.002G127400, Gorai.006G207800, Gorai.002G010700, Gorai.004G185000, Gorai.007G334500, Gorai.003G148200, Gorai.005G207100, Gorai.009G062200, Gorai.009G410500, Gorai.006G181700, Gorai.005G127600, Gorai.002G059500, Gorai.013G042900, Gorai.002G039600, Gorai.009G321800, Gorai.001G141600, Gorai.006G189500, Gorai.009G423500,
Gorai.013G187600, Gorai.008G165100, Gorai.005G229100, Gorai.008G179900, Gorai.009G319100, Gorai.009G044200, Gorai.007G068600, Gorai.009G076100, Gorai.013G059000, Gorai.004G235200, Gorai.009G311900, Gorai.005G086500, Gorai.007G228700, Gorai.006G107000, Gorai.N011300, Gorai.008G290200, Gorai.009G140100, Gorai.006G089400, Gorai.011G009000, Gorai.008G050500, Gorai.013G012700, Gorai.007G270800, Gorai.004G081800, Gorai.004G119800, Gorai.004G266000,
Gorai.001G090400, Gorai.009G073600, Gorai.011G253900, Gorai.012G051300, Gorai.007G058600, Gorai.011G179800, Gorai.009G325200, Gorai.009G348700, Gorai.005G203700, Gorai.005G225000, Gorai.003G014600, Gorai.011G119000, Gorai.006G049300, Gorai.009G429000, Gorai.011G030600, Gorai.013G006700, Gorai.012G027300, Gorai.004G061500, Gorai.002G238700, Gorai.009G056300, Gorai.008G101200, Gorai.007G133400, Gorai.005G158600, Gorai.006G220300, Gorai.012G153000,
Gorai.011G021200, Gorai.012G015900, Gorai.005G175100, Gorai.011G080500, Gorai.006G038400, Gorai.005G038000, Gorai.009G162800, Gorai.010G106900, Gorai.011G264700, Gorai.001G271600, Gorai.011G258500, Gorai.006G093800, Gorai.009G324200, Gorai.004G151900, Gorai.006G020200, Gorai.007G055500, Gorai.007G304900, Gorai.007G306400, Gorai.004G062800, Gorai.012G024400, Gorai.007G192500, Gorai.005G187200, Gorai.010G087600, Gorai.013G070000, Gorai.003G130600,
Gorai.009G015800, Gorai.013G240100, Gorai.007G331100, Gorai.005G209100, Gorai.013G075600, Gorai.012G053400, Gorai.010G111500, Gorai.001G262200, Gorai.010G050600, Gorai.006G097600, Gorai.013G267100, Gorai.010G138200, Gorai.013G068600, Gorai.002G078500, Gorai.012G020400, Gorai.009G165600, Gorai.009G207900, Gorai.004G186200, Gorai.004G291100, Gorai.009G100800, Gorai.003G047900, Gorai.008G160500, Gorai.004G155400, Gorai.007G284900, Gorai.005G033100,
Gorai.010G171800, Gorai.006G223000, Gorai.008G280900, Gorai.009G285800, Gorai.004G154900, Gorai.011G244100, Gorai.003G158700, Gorai.001G110000, Gorai.008G020800, Gorai.001G180700, Gorai.004G033300, Gorai.007G023700, Gorai.007G107100, Gorai.012G056400, Gorai.007G155400, Gorai.008G134600, Gorai.009G014900, Gorai.010G174500, Gorai.005G062000, Gorai.012G007500, Gorai.009G392800, Gorai.013G096100, Gorai.012G044100, Gorai.008G023400, Gorai.001G044100,
Gorai.010G076900, Gorai.004G278100, Gorai.001G083200, Gorai.013G205800, Gorai.007G269400, Gorai.005G045300, Gorai.013G107700, Gorai.001G188700, Gorai.009G092700, Gorai.007G229500, Gorai.003G141700, Gorai.002G225600, Gorai.006G008900, Gorai.008G144200, Gorai.006G214300, Gorai.009G426800, Gorai.008G118100, Gorai.004G149900, Gorai.012G018500, Gorai.008G055800, Gorai.009G092300, Gorai.002G114000, Gorai.002G084600, Gorai.007G282000, Gorai.004G023100,
Gorai.005G112700, Gorai.009G069400, Gorai.005G145500, Gorai.007G183600, Gorai.006G176300, Gorai.006G041300, Gorai.005G159000, Gorai.008G093900, Gorai.013G186500, Gorai.002G056300, Gorai.005G267700, Gorai.002G172000, Gorai.009G315200, Gorai.004G107200, Gorai.008G134900, Gorai.009G317900, Gorai.003G163700, Gorai.007G325000, Gorai.009G010700, Gorai.007G270900, Gorai.003G103400, Gorai.007G142400, Gorai.007G225800, Gorai.007G294700, Gorai.008G125400,
Gorai.001G208400, Gorai.002G045500, Gorai.011G081800, Gorai.009G166100, Gorai.009G218300, Gorai.002G052100, Gorai.001G127700, Gorai.003G076600, Gorai.012G031400, Gorai.008G218400, Gorai.004G188500, Gorai.013G138300, Gorai.001G012500, Gorai.003G126300, Gorai.012G135400, Gorai.002G236500, Gorai.005G177500, Gorai.011G190000, Gorai.001G143000, Gorai.006G170300, Gorai.008G232600, Gorai.010G072400, Gorai.009G410300, Gorai.013G203400, Gorai.002G099800,
Gorai.010G128400, Gorai.004G169600, Gorai.011G134800, Gorai.010G234400, Gorai.005G213900, Gorai.009G304900, Gorai.011G222800, Gorai.005G149500, Gorai.005G158800, Gorai.005G032900, Gorai.013G033600, Gorai.002G055400, Gorai.003G095600, Gorai.002G044800, Gorai.004G025100, Gorai.007G039100, Gorai.004G029800, Gorai.010G034400, Gorai.007G316000, Gorai.011G107200, Gorai.007G245600, Gorai.010G141900, Gorai.010G084900, Gorai.003G144900, Gorai.012G046000,
Gorai.011G239000, Gorai.001G243400, Gorai.012G059800, Gorai.004G171500, Gorai.002G063000, Gorai.009G079400, Gorai.011G224000, Gorai.003G106000, Gorai.008G144600, Gorai.007G238100, Gorai.007G177900, Gorai.004G063000, Gorai.005G221800, Gorai.009G391300, Gorai.006G188600, Gorai.010G087800, Gorai.005G127400, Gorai.005G170900, Gorai.012G087400, Gorai.001G151600, Gorai.013G166300, Gorai.003G033900, Gorai.006G083200, Gorai.010G099800, Gorai.005G211700,
Gorai.007G058500, Gorai.011G223000, Gorai.009G038600, Gorai.009G309700, Gorai.010G255800, Gorai.009G141000, Gorai.007G085100, Gorai.005G211100, Gorai.007G011800, Gorai.011G120900, Gorai.005G089900, Gorai.009G157600, Gorai.010G074100, Gorai.006G212400, Gorai.008G050300, Gorai.012G074600, Gorai.005G199900, Gorai.011G090500, Gorai.009G332200, Gorai.007G000900, Gorai.005G249900, Gorai.004G157300, Gorai.012G115800, Gorai.011G141400, Gorai.013G230600,
Gorai.012G086900, Gorai.006G002800, Gorai.003G031800, Gorai.009G426600, Gorai.012G057700, Gorai.004G290300, Gorai.011G292700, Gorai.003G080800, Gorai.013G006800, Gorai.013G074700, Gorai.001G134800, Gorai.007G367700, Gorai.010G079200, Gorai.001G179200, Gorai.007G377500, Gorai.012G101400, Gorai.004G197000, Gorai.007G222300, Gorai.011G002200, Gorai.007G270500, Gorai.012G041400, Gorai.006G119300, Gorai.013G170100, Gorai.005G182200, Gorai.012G047400,
Gorai.004G132500

Regulon: Gorai.009G104200 targets
